Pathway: Methane metabolism - Sinomicrobium kalidii
KEGG pathway sinh00680
Organism: Sinomicrobium kalidii (Prokaryotes > Bacteria > Bacteroidota > Sinomicrobium)
The steps and any description are KEGG's general ones. This genome's genes are matched to them by orthology.
Class: Metabolism > Energy metabolism

Methane is metabolized principally by methanotrophs and methanogens in the global carbon cycle. Methanotrophs consume methane as the only source of carbon, while methanogens produce methane as a metabolic byproduct. Methylotrophs, which are microorganisms that can obtain energy for growth by oxidizing one-carbon compounds, such as methanol and methane, are situated between methanotrophs and methanogens. Methanogens can obtain energy for growth by converting a limited number of substrates to methane under anaerobic conditions. Three types of methanogenic pathways are known: CO2 to methane, methanol to methane, and acetate to methane. Methanogens use 2-mercaptoethanesulfonate (CoM; coenzyme M) as the terminal methyl carrier in methanogenesis and have four enzymes for CoM biosynthesis. Coenzyme B-Coenzyme M heterodisulfide reductase (Hdr), requiring for the final reaction steps of methanogenic pathway, is divided into two types: cytoplasmic HdrABC in most methanogens and membrane-bound HdrED in Methanosarcina species. In methanotrophs and methyltrophs methane is oxidized to form formaldehyde, which is at the diverging point for further oxidation to CO2 for energy source and assimilation for biosynthesis. There are three pathways that convert formaldehyde to C2 or C3 compounds: serine pathway, ribulose monophosphate pathway, and xylulose monophosphate pathway. The first two pathways are found in prokaryotes and the third is found in yeast. As a special case of methylotrophs, various amines can be used as carbon sources in trimethylamine metabolism.

Serine biosynthesis, glycerate-3P => serine (module M00020, partly present)
1) 3-Phospho-D-glycerate => 3-Phosphonooxypyruvate. 3-Phospho-D-glycerate + NAD+ <=> 3-Phosphonooxypyruvate + NADH + H+ (R01513, EC 1.1.1.95). Catalysed by D-3-phosphoglycerate dehydrogenase / 2-oxoglutarate reductase: LS482_07180, LS482_10885, LS482_21625.
2) 3-Phosphonooxypyruvate => O-Phospho-L-serine. O-Phospho-L-serine + 2-Oxoglutarate <=> 3-Phosphonooxypyruvate + L-Glutamate (R04173, EC 2.6.1.52). Catalysed by phosphoserine aminotransferase: serC (LS482_21620).
3) O-Phospho-L-serine => L-Serine. Reaction R00582. No gene is listed for this step.

Formaldehyde assimilation, xylulose monophosphate pathway (module M00344, partly present)
1) Formaldehyde => Glycerone. Reaction R01440. No gene is listed for this step.
2) Glycerone => Glycerone phosphate. Reaction R01011. No gene is listed for this step.
3) Glycerone phosphate <=> D-Fructose 1,6-bisphosphate. D-Fructose 1,6-bisphosphate <=> Glycerone phosphate + D-Glyceraldehyde 3-phosphate (R01068, EC 4.1.2.13). Catalysed by fructose-bisphosphate aldolase, class II: fbaA (LS482_03100).
4) D-Fructose 1,6-bisphosphate => D-Fructose 6-phosphate. D-Fructose 1,6-bisphosphate + H2O <=> D-Fructose 6-phosphate + Orthophosphate (R00762, EC 3.1.3.11). Catalysed by fructose-1,6-bisphosphatase I: fbp (LS482_06575).

Further reactions
  Glycine => L-Serine. 5,10-Methylenetetrahydrofolate + Glycine + H2O <=> Tetrahydrofolate + L-Serine (R00945, EC 2.1.2.1). Catalysed by glycine hydroxymethyltransferase: LS482_00755.
  2-Phospho-D-glycerate <=> Phosphoenolpyruvate. 2-Phospho-D-glycerate <=> Phosphoenolpyruvate + H2O (R00658, EC 4.2.1.11). Catalysed by enolase 1/2/3: eno (LS482_12835).
  Phosphoenolpyruvate => Oxaloacetate. Orthophosphate + Oxaloacetate <=> H2O + Phosphoenolpyruvate + CO2 (R00345, EC 4.1.1.31). Catalysed by phosphoenolpyruvate carboxylase: LS482_20870.
  Oxaloacetate => (S)-Malate. (S)-Malate + NAD+ <=> Oxaloacetate + NADH + H+ (R00342, EC 1.1.1.37). Catalysed by malate dehydrogenase: mdh (LS482_04625).
  Coenzyme M 7-mercaptoheptanoylthreonine-phosphate heterodisulfide => Coenzyme B + Coenzyme M. Coenzyme M 7-mercaptoheptanoylthreonine-phosphate heterodisulfide + Dihydromethanophenazine <=> Coenzyme B + Coenzyme M + Methanophenazine (R04540, EC 1.8.98.1). Catalysed by heterodisulfide reductase subunit D: LS482_03300.
  Acetate <=> Acetyl-CoA. ATP + Acetate + CoA <=> AMP + Diphosphate + Acetyl-CoA (R00235, EC 6.2.1.1). Catalysed by acetyl-CoA synthetase: acs (LS482_02675).
  (2R)-3-Sulfolactate => 3-Sulfopyruvate. (2R)-3-Sulfolactate + NAD+ <=> 3-Sulfopyruvate + NADH + H+ (R07136, EC 1.1.1.37). Catalysed by malate dehydrogenase: mdh.
  D-Fructose 6-phosphate => D-Fructose 1,6-bisphosphate. ATP + D-Fructose 6-phosphate <=> ADP + D-Fructose 1,6-bisphosphate (R00756, EC 2.7.1.11). Catalysed by 6-phosphofructokinase 1: pfkA (LS482_03345), pfkA (LS482_13505).
  L-Serine => 5,10-Methylenetetrahydromethanopterin. L-Serine + 5,6,7,8-Tetrahydromethanopterin <=> 5,10-Methylenetetrahydromethanopterin + Glycine + H2O (R09099, EC 2.1.2.1). Catalysed by glycine hydroxymethyltransferase: LS482_00755.
  2-Phospho-D-glycerate <=> 3-Phospho-D-glycerate (R01518, EC 5.4.2.12). Catalysed by 2,3-bisphosphoglycerate-independent phosphoglycerate mutase: gpmI (LS482_17840).
  Pyruvate => Phosphoenolpyruvate. ATP + Pyruvate + H2O <=> AMP + Phosphoenolpyruvate + Orthophosphate (R00199, EC 2.7.9.2). Catalysed by pyruvate, water dikinase: ppsA (LS482_13425).

Compounds on the reference map, across all species
CO2; Pyruvate; Acetyl-CoA; Acetate; Oxaloacetate; Glycine; Glyoxylate; Formate; L-Serine; Formaldehyde; Phosphoenolpyruvate; L-Tyrosine; D-Fructose 6-phosphate; Tetrahydrofolate; Glycerone phosphate; D-Glyceraldehyde 3-phosphate; Methanol; 5,10-Methylenetetrahydrofolate; (S)-Malate; Hydroxypyruvate; Glycerone; 3-Phospho-D-glycerate; D-Ribulose 5-phosphate; Methylamine; Acetyl phosphate; D-Xylulose 5-phosphate; CO; D-Glycerate; 2-Oxoadipate; D-Fructose 1,6-bisphosphate; Tyramine; Dimethylamine; Trimethylamine; Sulfoacetaldehyde; 2-Phospho-D-glycerate; Methanofuran; Coenzyme F420; Formylmethanofuran; O-Phospho-L-serine; S-Formylglutathione; N-Methyl-L-glutamate; Reduced coenzyme F420; Trimethylamine N-oxide; 5,6,7,8-Tetrahydromethanopterin; 5-Formyl-5,6,7,8-tetrahydromethanopterin; Methane; 3-Phosphonooxypyruvate; Coenzyme M; 2-(Methylthio)ethanesulfonate; 5,10-Methenyltetrahydromethanopterin; L-Malyl-CoA; 5,10-Methylenetetrahydromethanopterin; 5-Methyl-5,6,7,8-tetrahydromethanopterin; Coenzyme B; 5-Amino-6-(1-D-ribitylamino)uracil; Coenzyme M 7-mercaptoheptanoylthreonine-phosphate heterodisulfide; 3-Sulfopyruvate; D-arabino-Hex-3-ulose 6-phosphate; (2R)-O-Phospho-3-sulfolactate; (2R)-3-Sulfolactate; S-(Hydroxymethyl)glutathione; (R)-(Homo)2-citrate; 2-Oxopimelate; 2-Oxosuberate; 7-Oxoheptanoic acid; 7-Mercaptoheptanoic acid; 7-Mercaptoheptanoylthreonine; (-)-threo-Iso(homo)2-citrate; (R)-(Homo)3-citrate; (-)-threo-Iso(homo)3-citrate; 5-Methyl-H4SPT; Tetrahydrosarcinapterin; Coenzyme F420-3; Coenzyme F420-1; Coenzyme F420-0; 7,8-Didemethyl-8-hydroxy-5-deazariboflavin; (2S)-Lactyl-2-diphospho-5'-guanosine; (2S)-2-Phospholactate; cis-(Homo)2-aconitate; cis-(Homo)3-aconitate; gamma-Glutamyltyramine; (5-Formylfuran-3-yl)methyl phosphate; [5-(Aminomethyl)furan-3-yl]methyl phosphate; [5-(Aminomethyl)furan-3-yl]methyl diphosphate; (4-{4-[2-(gamma-L-Glutamylamino)ethyl]phenoxymethyl}furan-2-yl)methanamine; 5-Amino-5-(4-hydroxybenzyl)-6-(D-ribitylimino)-5,6-dihydrouracil; Dehydro coenzyme F420-0; Enolpyruvoyl-2-diphospho-5'-guanosine

Related pathways
  Glycolysis / Gluconeogenesis; Pentose phosphate pathway; Glycine, serine and threonine metabolism; Lysine biosynthesis; Glyoxylate and dicarboxylate metabolism; Other carbon fixation pathways; Riboflavin metabolism; Folate biosynthesis; Nitrogen metabolism; Sulfur metabolism
